# Other glycan degradation - Seonamhaeicola sp. S2-3
KEGG pathway seon00511
Organism: Seonamhaeicola sp. S2-3 (Prokaryotes > Bacteria > Bacteroidota > Seonamhaeicola)
The steps and any description are KEGG's general ones. This genome's genes are matched to them by orthology.
Class: Metabolism > Glycan biosynthesis and metabolism

Genes
- BWZ22_10265: hypothetical protein [K01190; EC 3.2.1.23]
- BWZ22_10445: hypothetical protein [K01190; EC 3.2.1.23]
- BWZ22_10500: beta-galactosidase [K01190; EC 3.2.1.23]
- BWZ22_10610: beta-galactosidase [K01190; EC 3.2.1.23]
- BWZ22_11710: hypothetical protein [K01190; EC 3.2.1.23]
- BWZ22_09965: hypothetical protein [K01191; EC 3.2.1.24]
- BWZ22_10090: hypothetical protein [K01191; EC 3.2.1.24]
- BWZ22_09900: glycosylasparaginase [K01444; EC 3.5.1.26]
- BWZ22_03100: glucosylceramidase [K01201; EC 3.2.1.45]
- BWZ22_03105: glycosyl hydrolase [K01201; EC 3.2.1.45]
